A KEGG organism pathway
Organism: Fictibacillus arsenicus (Prokaryotes > Bacteria > Bacilli > Fictibacillus)
Genes are placed on KEGG's reference pathway by orthology. The organism may not use every step.

## Reaction sequence 1 (genes listed for only part of it)
(1) CO2 + D-Ribulose 1,5-bisphosphate => 3-Phospho-D-glycerate. Reaction R00024. No gene is listed for this step.
(2) 3-Phospho-D-glycerate => 3-Phospho-D-glyceroyl phosphate. ATP + 3-Phospho-D-glycerate <=> ADP + 3-Phospho-D-glyceroyl phosphate (R01512, EC 2.7.2.3). Catalysed by phosphoglycerate kinase: ABE41_016225.
(3) 3-Phospho-D-glyceroyl phosphate => D-Glyceraldehyde 3-phosphate. D-Glyceraldehyde 3-phosphate + Orthophosphate + NAD+ <=> 3-Phospho-D-glyceroyl phosphate + NADH + H+ (R01061, EC 1.2.1.12, 1.2.1.59). Catalysed by glyceraldehyde 3-phosphate dehydrogenase (phosphorylating): ABE41_016230; glyceraldehyde-3-phosphate dehydrogenase (NAD(P)+) (phosphorylating): ABE41_014255. Alternatively: D-Glyceraldehyde 3-phosphate + Orthophosphate + NADP+ <=> 3-Phospho-D-glyceroyl phosphate + NADPH + H+ (R01063, EC 1.2.1.59). Catalysed by glyceraldehyde-3-phosphate dehydrogenase (NAD(P)+) (phosphorylating): ABE41_014255.
(4) D-Glyceraldehyde 3-phosphate <=> Glycerone phosphate (R01015, EC 5.3.1.1). Catalysed by triosephosphate isomerase (TIM): ABE41_016220.
(5) D-Glyceraldehyde 3-phosphate + Glycerone phosphate => D-Fructose 1,6-bisphosphate. D-Fructose 1,6-bisphosphate <=> Glycerone phosphate + D-Glyceraldehyde 3-phosphate (R01068, EC 4.1.2.13). Catalysed by fructose-bisphosphate aldolase, class II: ABE41_017225, ABE41_019335.
(6) D-Fructose 1,6-bisphosphate => D-Fructose 6-phosphate. D-Fructose 1,6-bisphosphate + H2O <=> D-Fructose 6-phosphate + Orthophosphate (R00762, EC 3.1.3.11). Catalysed by fructose-1,6-bisphosphatase II: ABE41_019320.
(7) D-Fructose 6-phosphate + D-Glyceraldehyde 3-phosphate <=> D-Erythrose 4-phosphate + D-Xylulose 5-phosphate (R01067, EC 2.2.1.1). Catalysed by transketolase: ABE41_010435.
(8) D-Erythrose 4-phosphate + Glycerone phosphate => Sedoheptulose 1,7-bisphosphate. Sedoheptulose 1,7-bisphosphate <=> Glycerone phosphate + D-Erythrose 4-phosphate (R01829, EC 4.1.2.13). Catalysed by fructose-bisphosphate aldolase, class II: ABE41_017225, ABE41_019335.
(9) From the product of step 7: D-Erythrose 4-phosphate + D-Fructose 6-phosphate => Sedoheptulose 7-phosphate + D-Glyceraldehyde 3-phosphate. Sedoheptulose 7-phosphate + D-Glyceraldehyde 3-phosphate <=> D-Erythrose 4-phosphate + D-Fructose 6-phosphate (R08575, EC 2.2.1.2). Catalysed by transaldolase: ABE41_019330.
(10) From the product of step 8: Sedoheptulose 1,7-bisphosphate => Sedoheptulose 7-phosphate. Reaction R01845. No gene is listed for this step.
(11) Sedoheptulose 7-phosphate + D-Glyceraldehyde 3-phosphate <=> D-Ribose 5-phosphate + D-Xylulose 5-phosphate (R01641, EC 2.2.1.1). Catalysed by transketolase: ABE41_010435.
(12) D-Ribose 5-phosphate => D-Ribulose 5-phosphate. Reaction R01056. No gene is listed for this step.
(13) From the product of step 11: D-Xylulose 5-phosphate => D-Ribulose 5-phosphate. D-Ribulose 5-phosphate <=> D-Xylulose 5-phosphate (R01529, EC 5.1.3.1). Catalysed by ribulose-phosphate 3-epimerase: ABE41_009475.
(14) D-Ribulose 5-phosphate => D-Ribulose 1,5-bisphosphate. Reaction R01523. No gene is listed for this step.

## Further reactions
  Oxaloacetate => (S)-Malate. (S)-Malate + NAD+ <=> Oxaloacetate + NADH + H+ (R00342, EC 1.1.1.37). Catalysed by malate dehydrogenase: ABE41_014295.
  Oxaloacetate => Phosphoenolpyruvate. ATP + Oxaloacetate <=> ADP + Phosphoenolpyruvate + CO2 (R00341, EC 4.1.1.49). Catalysed by phosphoenolpyruvate carboxykinase (ATP): ABE41_014870.

## Other genes on the map
  ABE41_019185: ribose 5-phosphate isomerase

Name of this pathway: Carbon fixation in photosynthetic organisms - Fictibacillus arsenicus
KEGG pathway far00710
Class: Metabolism > Energy metabolism
